# Cell cycle organisation > cytokinesis > phragmoplast disassembly > NACK-PQR signalling pathway

Organism: Avicennia marina
Source: MapMan bin assignment (PLAZA 5.0)

Cell cycle organisation > cytokinesis > phragmoplast disassembly > NACK-PQR signalling pathway > microtubule-destabilizing kinesin (NACK) (1):
- MSTRG.26499

Cell cycle organisation > cytokinesis > phragmoplast disassembly > NACK-PQR signalling pathway > MAPKK-kinase (NPK/ANP) (2):
- MSTRG.21839
- MSTRG.4009

Cell cycle organisation > cytokinesis > phragmoplast disassembly > NACK-PQR signalling pathway > MAPK-kinase (NQK/ANQ) (2):
MSTRG.26450, MSTRG.19545

Cell cycle organisation > cytokinesis > phragmoplast disassembly > NACK-PQR signalling pathway > MAP-kinase (NRK/MPK) (10):
MSTRG.25412, MSTRG.22426, MSTRG.20852, MSTRG.11960, MSTRG.21154, MSTRG.21159, MSTRG.18628, MSTRG.1482, MSTRG.17291, MSTRG.28230

Identifier: 13.4.4.1
Parent bin: Cell cycle organisation > cytokinesis > phragmoplast disassembly
Child terms with annotated genes: Cell cycle organisation > cytokinesis > phragmoplast disassembly > NACK-PQR signalling pathway > microtubule-destabilizing kinesin (NACK) (1); Cell cycle organisation > cytokinesis > phragmoplast disassembly > NACK-PQR signalling pathway > MAPKK-kinase (NPK/ANP) (2); Cell cycle organisation > cytokinesis > phragmoplast disassembly > NACK-PQR signalling pathway > MAPK-kinase (NQK/ANQ) (2); Cell cycle organisation > cytokinesis > phragmoplast disassembly > NACK-PQR signalling pathway > MAP-kinase (NRK/MPK) (10)
